Pathway: Ascorbate and aldarate metabolism - Bombus pyrosoma
KEGG pathway bpyo00053
Organism: Bombus pyrosoma (Eukaryotes > Animals > Insects > Hymenoptera)
Projected from a reference pathway through KEGG orthologs, so not all of it need apply to this organism.
Class: Metabolism > Carbohydrate metabolism

## Ascorbate biosynthesis, animals, glucose-1P => ascorbate (module M00129, partly present)
(1) D-Glucose 1-phosphate => UDP-glucose. UTP + D-Glucose 1-phosphate <=> Diphosphate + UDP-glucose (R00289, EC 2.7.7.9). Catalysed by UTP--glucose-1-phosphate uridylyltransferase: UGP (122576762).
(2) UDP-glucose => UDP-glucuronate. UDP-glucose + H2O + 2 NAD+ <=> UDP-glucuronate + 2 NADH + 2 H+ (R00286, EC 1.1.1.22). Catalysed by UDPglucose 6-dehydrogenase: sgl (122568530).
(3) UDP-glucuronate <=> beta-D-Glucuronoside. UDP-glucuronate + ROH <=> UDP + beta-D-Glucuronoside (R01383, EC 2.4.1.17). Catalysed by glucuronosyltransferase: 122566754, 122567168, 122569359, 122570484, 122572378, 122572380, 122572381.
(4) beta-D-Glucuronoside => D-Glucuronate. H2O + beta-D-Glucuronoside <=> D-Glucuronate + Alcohol (R01478, EC 3.2.1.31). Catalysed by beta-glucuronidase: 122570959.
(5) D-Glucuronate <=> L-Gulonate. L-Gulonate + NADP+ <=> D-Glucuronate + NADPH + H+ (R01481, EC 1.1.1.2). Catalysed by alcohol dehydrogenase (NADP+): 122567579, 122575214.
(6) L-Gulonate <=> L-Gulono-1,4-lactone. L-Gulono-1,4-lactone + H2O <=> L-Gulonate (R02933, EC 3.1.1.17). Catalysed by gluconolactonase: 122576425, 122576427.
(7) L-Gulono-1,4-lactone => Ascorbate. Reaction R03184 then R00647 or R10053. No gene is listed for this step.

## Further reactions
- myo-Inositol => D-Glucuronate. myo-Inositol + Oxygen <=> D-Glucuronate + H2O (R01184, EC 1.13.99.1). Catalysed by inositol oxygenase: Miox (122575436).
- UDP-glucuronate => D-Glucuronate. UDP-glucuronate + H2O <=> UDP + D-Glucuronate (R08615, EC 2.4.1.17). Catalysed by glucuronosyltransferase: 122566754, 122567168, 122569359, 122570484, 122572378, 122572380, 122572381.
- D-Glucuronolactone <=> D-Glucarate. D-Glucuronolactone + NAD+ + 2 H2O <=> D-Glucarate + NADH + H+ (R02957, EC 1.2.1.3). Catalysed by aldehyde dehydrogenase (NAD+): Aldh (122570023), 122577193; aldehyde dehydrogenase family 7 member A1: Aldh7A1 (122570890).
- 2,5-Dioxopentanoate <=> 2-Oxoglutarate. 2,5-Dioxopentanoate + NADP+ + H2O <=> 2-Oxoglutarate + NADPH + H+ (R00264, EC 1.2.1.3). Catalysed by aldehyde dehydrogenase (NAD+): Aldh, 122577193.
